A KEGG organism pathway
Organism: Oculina patagonica
Genes are placed on KEGG's reference pathway by orthology. The organism may not use every step.
Only part of this genome's gene assignments is listed here.

Reactions
- (Xyl)1 (Ser)1 => (Gal)1 (Xyl)1 (Ser)1. UDP-D-galactose + G00154 <=> UDP + G00155 (R05926, EC 2.4.1.133). Catalysed by xylosylprotein 4-beta-galactosyltransferase: LOC144643553 (144643553).
- (Gal)2 (GlcA)1 (GlcNAc)1 (Xyl)1 (Ser)1 => (Gal)2 (GlcA)2 (GlcNAc)1 (Xyl)1 (Ser)1. UDP-D-glucuronate + G00162 <=> UDP + G00163 (R05935, EC 2.4.1.225). Catalysed by glucuronyl/N-acetylglucosaminyl transferase EXT2: LOC144644393 (144644393).
- G00164 + UDP-D-glucuronate <=> G00165 + UDP (R10138, EC 2.4.1.225). Catalysed by glucuronyl/N-acetylglucosaminyl transferase EXT2: LOC144644393.
- G00165 + UDP-N-acetyl-D-glucosamine <=> G13062 + UDP (R10139, EC 2.4.1.224). Catalysed by glucuronyl/N-acetylglucosaminyl transferase EXT2: LOC144644393.

The pathway described above: Glycosaminoglycan biosynthesis - heparan sulfate / heparin - Oculina patagonica
KEGG pathway opg00534
Class: Metabolism > Glycan biosynthesis and metabolism

Heparan sulfate (HS) and heparin (Hep) are glycosaminoglycans with repeating disaccharide units that consist of alternating residues of alpha-D-glucosamine (GlcN) and uronic acid, the latter being either beta-D-glucuronic acid (GlcA) or alpha-L-iduronic acid (IdoA). In these sugar residues, sulfation modification may be performed at various positions. Structural studies show that Hep possesses a higher degree of sulfation than HS. The biosynthesis of HS/Hep occurs with the addition of the first GlcNAc residue by EXTL3 glycosyltransferase after completion of tetrasaccharide linkage region attached to serine residue of a core protein. The chain polymeraization is then catalyzed by EXT1 and EXT2 transferases. As the chain polymerizes, HS/Hep undergoes a series of modification reactions including N-deacetylation, N-sulfation, epimerization, and subsequently O-sulfation. As final products of biosynthesis, HS is present in the form of hepran sulfate proteoglycan (HSPG) whereas Hep exists as a sugar chain without a core protein. The proteoglycan families with HS, as well as CS (chondroitin sulfate), DS (dermatan sulfate), and KS (keratan sulfate), are composed of two main types depending on the subcellular locations: cell membrane and extracellular matrix. HS/Hep has been shown to bind to a variety of molecules, such as growth factors, chemokines, morphogens, and extracellular matrix components.
